Organism: Cupriavidus necator H16. Proteins placed by automatic annotation (unreviewed entries).

Sub-pathway: (S)-ureidoglycolate from allantoate (aminidohydrolase route)
Step 1 of 1: allantoicase (EC 3.5.3.4). Genes: alc (H16_B2460, Q0JYD2)
  allantoate + H2O = (S)-ureidoglycolate + urea [RHEA:11016]

Pathway: (S)-allantoin degradation (nitrogen metabolism) in Cupriavidus necator H16.
